Organism: Draconibacterium halophilum. Proteins placed by automatic annotation (unreviewed entries).

Sub-pathway: pyridoxine 5'-phosphate from D-erythrose 4-phosphate
Step 2 of 5: 4-phosphoerythronate dehydrogenase (EC 1.1.1.290). Genes: pdxB (G0Q07_10480, A0A6C0RBU8)
  4-phospho-D-erythronate + NAD(+) = (R)-3-hydroxy-2-oxo-4-phosphooxybutanoate + NADH + H(+) [RHEA:18829]
Step 3 of 5: phosphoserine transaminase (EC 2.6.1.52). Genes: serC (G0Q07_05680, A0A6C0RB55)
  4-(phosphooxy)-L-threonine + 2-oxoglutarate = (R)-3-hydroxy-2-oxo-4-phosphooxybutanoate + L-glutamate [RHEA:16573]
  O-phospho-L-serine + 2-oxoglutarate = 3-phosphooxypyruvate + L-glutamate [RHEA:14329]
Step 5 of 5: pyridoxine 5'-phosphate synthase (EC 2.6.99.2). Genes: pdxJ (G0Q07_13215, A0A6C0RG16)
  3-amino-2-oxopropyl phosphate + 1-deoxy-D-xylulose 5-phosphate = pyridoxine 5'-phosphate + phosphate + 2 H2O + H(+) [RHEA:15265]

Pathway: pyridoxine 5'-phosphate biosynthesis (cofactor biosynthesis) in Draconibacterium halophilum.
